Organism: Rubripirellula amarantea. Proteins placed by automatic annotation (unreviewed entries).

Sub-pathway: 1-deoxy-D-xylulose 5-phosphate from D-glyceraldehyde 3-phosphate and pyruvate
Step 1 of 1: 1-deoxy-D-xylulose-5-phosphate synthase (EC 2.2.1.7). Genes: dxs (Pla22_42850, A0A5C5WGF0)
  D-glyceraldehyde 3-phosphate + pyruvate + H(+) = 1-deoxy-D-xylulose 5-phosphate + CO2 [RHEA:12605]

Pathway: 1-deoxy-D-xylulose 5-phosphate biosynthesis (metabolic intermediate biosynthesis) in Rubripirellula amarantea.
